Pathway: angiotensin signaling pathway
Species: Canis lupus familiaris
Database: Rat Genome Database Pathway Ontology annotations
Description: Angiotensin peptides Ang II, Ang III, Ang IV and Ang (1-7) generated from a single precursor protein - angiotensinogen - regulate an array of physiological and pathophysiological processes.
Identifier: PW:0000245
Parent terms: is a peptide and protein hormone signaling pathway; part of renin-angiotensin cascade pathway
Child terms with annotated genes: angiotensin II signaling pathway (33); angiotensin III signaling pathway (4); angiotensin IV signaling pathway (4); angiotensin (1-7) signaling pathway (5)
Evidence codes: ISO sequence orthology

Genes annotated directly (1):
- AGT (angiotensinogen): ISO PMID:12676165

Further genes annotated to more specific terms (39):
ACE, GNAQ, ARRB2, ERBB3, RGS2, GNAI3, AGTRAP, JAK2, OLR1, CMA1, DUSP1, MTUS1, ACE2, TYK2, GRK3, MME, PLA2G6, ARRB1, ARAP1, SLC9A6, GRK2, ZBTB16, PDPK1, GNA11, LNPEP,
AGTR2, ANPEP, AGTR1, GRK6, GNAI2, PTPN6, CNKSR1, GRK5, MAS1, ENPEP, RNPEP, PRKCZ, TIMP3, CCL2
